# Ctla4
Organism: Mus musculus (translated from human by orthology)
Evidence: text mining, prediction, high-throughput screens or automatic expansion of pathway diagrams; not curated as such by hand
Identifier: P09793
Protein name: Cytotoxic T-lymphocyte protein 4

Text-mined or predicted regulation:
- Phosphorylation at Tyr201 by Jak1 [Li2012]; Tec [Li2012]
- Phosphorylation at Tyr218 by Zap70 [REACH; PMID 9973379]